A KEGG organism pathway
Organism: Theropithecus gelada (gelada) (Eukaryotes > Animals > Mammals > Primates)
Genes are placed on KEGG's reference pathway by orthology. The organism may not use every step.

## Interactions and regulation (reference wiring, genes placed by orthology)
PTEN has lost its interaction with Phosphatidylinositol-3,4,5-trisphosphate.
EGF activates EGFR.
EGFR activates PIK3CA group (PIK3CA, PIK3CB, PIK3CD, PIK3R2, PIK3R3, PIK3R1) and GRB2.
GRB2 activates SOS1/SOS2.
SOS1/SOS2 activates HRAS/KRAS/NRAS.
HRAS/KRAS/NRAS activates BRAF/RAF1/ARAF.
BRAF/RAF1/ARAF activates MAP2K1/MAP2K2 by phosphorylation.
MAP2K1/MAP2K2 activates MAPK3/MAPK1 by phosphorylation.
MAPK3/MAPK1 activates ELK1/112607111 [ELK1] by phosphorylation.
PIK3CA group is linked to ILK via Phosphatidylinositol-3,4,5-trisphosphate.
ILK activates AKT3/AKT2/AKT1 by phosphorylation.
AKT3/AKT2/AKT1 inhibits CASP9, BAD and FOXO3 by phosphorylation.
KRAS activates BRAF/RAF1/ARAF.
The complex of AXIN1/AXIN2 + GSK3B + APC2/APC has lost its interaction with CTNNB1.
CTNNB1 activates TCF7 group (TCF7, TCF7L1, TCF7L2, LEF1).
TCF7 group induces expression of MYC and CCND1.
TP53 has lost its interaction with CDKN1A, GADD45G/GADD45A/GADD45B, BAX, BAK1, DDB2 and POLK.

## Genes
PIK3CA (112618874): phosphatidylinositol 4,5-bisphosphate 3-kinase catalytic subunit alpha isoform [K00922; EC 2.7.1.153]
PIK3CB (112619294): phosphatidylinositol 4,5-bisphosphate 3-kinase catalytic subunit beta isoform [K00922; EC 2.7.1.153]
PIK3CD (112634042): phosphatidylinositol 4,5-bisphosphate 3-kinase catalytic subunit delta isoform [K00922; EC 2.7.1.153]
PTEN (112631315): phosphatidylinositol 3,4,5-trisphosphate 3-phosphatase and dual-specificity protein phosphatase PTEN isoform X1 [K01110; EC 3.1.3.16, 3.1.3.48, 3.1.3.67]
APC2 (112612730): adenomatous polyposis coli protein 2 [K02085]
APC (112625954): adenomatous polyposis coli protein isoform X1 [K02085]
CTNNB1 (112618943): catenin beta-1 isoform X1 [K02105]
AXIN1 (112613775): axin-1 isoform X1 [K02157]
BAD (112606473): bcl2-associated agonist of cell death isoform X1 [K02158]
BAX (112613606): apoptosis regulator BAX isoform X1 [K02159]
TCF7 (112626303): LOW QUALITY PROTEIN: transcription factor 7 [K02620]
PIK3R2 (112612001): phosphatidylinositol 3-kinase regulatory subunit beta isoform X1 [K02649]
PIK3R3 (112614522): phosphatidylinositol 3-kinase regulatory subunit gamma isoform X1 [K02649]
PIK3R1 (112625914): phosphatidylinositol 3-kinase regulatory subunit alpha isoform X1 [K02649]
HRAS (112607359): GTPase HRas isoform X1 [K02833]
GSK3B (112618595): glycogen synthase kinase-3 beta isoform X1 [K03083; EC 2.7.11.26]
SOS1 (112604731): son of sevenless homolog 1 isoform X1 [K03099]
SOS2 (112628758): LOW QUALITY PROTEIN: son of sevenless homolog 2 [K03099]
POLK (112625894): DNA polymerase kappa [K03511; EC 2.7.7.7]
EGF (112624610): pro-epidermal growth factor isoform X1 [K04357]
EGFR (112620091): epidermal growth factor receptor isoform X1 [K04361; EC 2.7.10.1]
GRB2 (112608918): growth factor receptor-bound protein 2 isoform X1 [K04364]
BRAF (112620354): serine/threonine-protein kinase B-raf [K04365; EC 2.7.11.1]
RAF1 (112619721): RAF proto-oncogene serine/threonine-protein kinase isoform X1 [K04366; EC 2.7.11.1]
MAP2K1 (112627624): dual specificity mitogen-activated protein kinase kinase 1 isoform X1 [K04368; EC 2.7.12.2]
MAP2K2 (112612394): LOW QUALITY PROTEIN: dual specificity mitogen-activated protein kinase kinase 2 [K04369; EC 2.7.12.2]
MAPK3 (112614214): mitogen-activated protein kinase 3 isoform X1 [K04371; EC 2.7.11.24]
MAPK1 (112632792): mitogen-activated protein kinase 1 isoform X1 [K04371; EC 2.7.11.24]
112607111: ETS domain-containing protein Elk-1-like isoform X1 [K04375]
ELK1 (112616509): ETS domain-containing protein Elk-1 isoform X1 [K04375]
MYC (112630275): myc proto-oncogene protein [K04377]
AXIN2 (112609478): axin-2 isoform X1 [K04385]
CASP9 (112628633): caspase-9 isoform X1 [K04399; EC 3.4.22.62]
GADD45G (112608708): growth arrest and DNA damage-inducible protein GADD45 gamma [K04402]
GADD45A (112611273): growth arrest and DNA damage-inducible protein GADD45 alpha isoform X1 [K04402]
GADD45B (112612483): growth arrest and DNA damage-inducible protein GADD45 beta isoform X1 [K04402]
TP53 (112610199): cellular tumor antigen p53 isoform X1 [K04451]
AKT3 (112609286): RAC-gamma serine/threonine-protein kinase isoform X1 [K04456; EC 2.7.11.1]
AKT2 (112612288): RAC-beta serine/threonine-protein kinase isoform X1 [K04456; EC 2.7.11.1]
AKT1 (112629473): RAC-alpha serine/threonine-protein kinase isoform X1 [K04456; EC 2.7.11.1]
TCF7L1 (112604528): transcription factor 7-like 1 [K04490]
TCF7L2 (112631247): transcription factor 7-like 2 isoform X1 [K04491]
LEF1 (112624710): lymphoid enhancer-binding factor 1 isoform X1 [K04492]
CCND1 (112605640): G1/S-specific cyclin-D1 isoform X1 [K04503]
ERBB2 (112608971): receptor tyrosine-protein kinase erbB-2 [K05083; EC 2.7.10.1]
CDH1 (112613986): cadherin-1 isoform X1 [K05689]
CTNNA2 (112604702): catenin alpha-2 isoform X1 [K05691]
CTNNA1 (112625763): catenin alpha-1 isoform X1 [K05691]
CTNNA3 (112631644): catenin alpha-3 [K05691]
ILK (112606152): integrin-linked protein kinase isoform X1 [K06272; EC 2.7.11.1]
CDKN1A (112623750): cyclin-dependent kinase inhibitor 1 isoform X1 [K06625]
KRAS (112634105): GTPase KRas isoform X1 [K07827]
NRAS (112619416): GTPase NRas isoform X1 [K07828]
MLH1 (112619354): DNA mismatch repair protein Mlh1 [K08734]
ARAF (112616121): serine/threonine-protein kinase A-Raf [K08845; EC 2.7.11.1]
FOXO3 (112622391): forkhead box protein O3 [K09408]
DDB2 (112606094): DNA damage-binding protein 2 isoform X1 [K10140]
BAK1 (112622824): bcl-2 homologous antagonist/killer isoform X1 [K14021]

The pathway described above: Endometrial cancer - Theropithecus gelada (gelada)
KEGG pathway tge05213
Class: Human Diseases > Cancer: specific types

Endometrial cancer (EC) is the most common gynaecological malignancy and the fourth most common malignancy in women in the developed world after breast, colorectal and lung cancer. Two types of endometrial carcinoma are distinguished with respect to biology and clinical course. Type-I carcinoma is related to hyperestrogenism by association with endometrial hyperplasia, frequent expression of estrogen and progesterone receptors and younger age, whereas type-II carcinoma is unrelated to estrogen, associated with atrophic endometrium, frequent lack of estrogen and progesterone receptors and older age. The morphologic differences in these cancers are mirrored in their molecular genetic profile with type I showing defects in DNA-mismatch repair and mutations in PTEN, K-ras, and beta-catenin, and type II showing aneuploidy, p53 mutations, and her2/neu amplification.
